# Protein biosynthesis > translation initiation > Pre-Initiation Complex (PIC) module > eIF3 mRNA-to-PIC binding complex > component eIF3j

Organism: Spirodela polyrhiza
Source: MapMan bin assignment (PLAZA 5.0)

Genes assigned to this bin (1):
- Spipo4G0037800

Identifier: 17.4.1.3.10
Parent bin: Protein biosynthesis > translation initiation > Pre-Initiation Complex (PIC) module > eIF3 mRNA-to-PIC binding complex
